A KEGG organism pathway
Organism: Capricornis sumatraensis (Sumatran serow) (Eukaryotes > Animals > Mammals > Artiodactyla)
Projected from a reference pathway through KEGG orthologs, so not all of it need apply to this organism.

Interactions and regulation (reference wiring, genes placed by orthology)
- Key: -> activation, -| inhibition, => induced expression, =| repressed expression, --- binding, -+- dissociation, ..> indirect effect, -/- lost interaction, ... state change.
- HIF1A => CD274
- EGFR -> HRAS/KRAS/NRAS; PIK3CB group (PIK3CB, PIK3CA, PIK3CD, PIK3R3, PIK3R2, PIK3R1)
- PIK3CB group -> Phosphatidylinositol-3,4,5-trisphosphate
- Phosphatidylinositol-3,4,5-trisphosphate -> AKT3/AKT1/AKT2
- AKT3/AKT1/AKT2 -> CHUK/IKBKB/IKBKG (phosphorylation)
- AKT3/AKT1/AKT2 -> MTOR (indirect effect)
- MTOR -> RPS6KB1/RPS6KB2 (phosphorylation)
- CHUK/IKBKB/IKBKG phosphorylates NFKBIB/NFKBIA
- NFKBIB/NFKBIA -+- NFKB1/RELA
- NFKB1/RELA => CD274
- HRAS/KRAS/NRAS -> RAF1
- RAF1 -> MAP2K1/MAP2K2 (phosphorylation)
- MAP2K1/MAP2K2 -> MAPK3/MAPK1 (phosphorylation)
- MAPK3/MAPK1 -> FOS/JUN
- FOS/JUN => CD274
- ALK -> HRAS/KRAS/NRAS; PIK3CB group
- PTEN -/- Phosphatidylinositol-3,4,5-trisphosphate
- IFNG -> IFNGR1/IFNGR2
- IFNGR1/IFNGR2 -> HRAS/KRAS/NRAS; PIK3CB group; JAK1/JAK2
- JAK1/JAK2 -> STAT1/STAT3 (phosphorylation)
- STAT1/STAT3 => CD274
- TLR2/TLR4/TLR9 -> the complex of MYD88 + TIRAP; the complex of TICAM1 + TICAM2
- the complex of MYD88 + TIRAP -> TRAF6 (indirect effect)
- TRAF6 -> MAP2K1/MAP2K2 (indirect effect)
- MAPK3/MAPK1 -> NFATC1/NFATC2/NFATC3
- NFATC1/NFATC2/NFATC3 => CD274
- the complex of TICAM1 + TICAM2 -> CHUK/IKBKB/IKBKG (indirect effect)
- NFKB1/RELA -+- NFKBIB/NFKBIA
- CD274 -> PDCD1
- PDCD1 --- PTPN6/PTPN11/138090257 [PTPN11]
- PTPN6/PTPN11/138090257 [PTPN11] => BATF/BATF2/BATF3 (indirect effect)
- PTPN6/PTPN11/138090257 [PTPN11] -| CSNK2A1/CSNK2A2/CSNK2B (indirect effect)
- PTPN6/PTPN11/138090257 [PTPN11] -| PRKCQ
- PTPN6/PTPN11/138090257 [PTPN11] -| PIK3CB group; ZAP70; MAPK3/MAPK1 (dephosphorylation)
- CSNK2A1/CSNK2A2/CSNK2B -| PTEN
- PTEN -| Phosphatidylinositol-3,4,5-trisphosphate (dephosphorylation)
- ZAP70 -> LAT (phosphorylation)
- LAT --- PLCG1
- PLCG1 -> D-myo-Inositol 1,4,5-trisphosphate; Diacylglycerol
- Diacylglycerol -> RASGRP1
- RASGRP1 -> HRAS/KRAS/NRAS
- MAPK3/MAPK1 -> FOS/JUN (phosphorylation)
- AKT3/AKT1/AKT2 -> JUN
- JUN -> FOS/JUN
- PRKCQ -> NFKB1/RELA
- CD4 --- LCK
- LCK -> ZAP70 (phosphorylation)
- CD247 -> PIK3CB group (indirect effect)
- CD247 -> MAP3K3
- MAP3K3 -> MAP2K3; MAP2K6 (phosphorylation)
- MAP2K6 -> MAPK14 group (MAPK14, MAPK13, MAPK11, MAPK12) (phosphorylation)
- MAP2K3 -> MAPK14 group (phosphorylation)
- Calcium cation -> PPP3CC group (PPP3CC, PPP3CA, PPP3CB, PPP3R1, PPP3R2); RASGRP1
- PPP3CC group -> NFATC2/NFATC1/NFATC3 (dephosphorylation)
- CD28 -> PIK3CB group; PRKCQ

Genes
- PIK3CB (138077632): phosphatidylinositol-4,5-bisphosphate 3-kinase catalytic subunit alpha/beta/delta [K00922; EC 2.7.1.153]
- PIK3CA (138078664): phosphatidylinositol-4,5-bisphosphate 3-kinase catalytic subunit alpha/beta/delta [K00922; EC 2.7.1.153]
- PIK3CD (138090579): phosphatidylinositol-4,5-bisphosphate 3-kinase catalytic subunit alpha/beta/delta [K00922; EC 2.7.1.153]
- PTEN (138070131): phosphatidylinositol-3,4,5-trisphosphate 3-phosphatase and dual-specificity protein phosphatase PTEN [K01110; EC 3.1.3.16, 3.1.3.48, 3.1.3.67]
- PLCG1 (138091662): phosphatidylinositol phospholipase C, gamma-1 [K01116; EC 3.1.4.11]
- NFKB1 (138082416): nuclear factor NF-kappa-B p105 subunit [K02580]
- NFKBIB (138096408): NF-kappa-B inhibitor beta [K02581]
- PIK3R3 (138072990): phosphoinositide-3-kinase regulatory subunit alpha/beta/delta [K02649]
- PIK3R2 (138085299): phosphoinositide-3-kinase regulatory subunit alpha/beta/delta [K02649]
- PIK3R1 (138094606): phosphoinositide-3-kinase regulatory subunit alpha/beta/delta [K02649]
- HRAS (138083238): GTPase HRas [K02833]
- CSNK2A1 (138091823): casein kinase II subunit alpha [K03097; EC 2.7.11.1]
- CSNK2A2 (138097143): casein kinase II subunit alpha [K03097; EC 2.7.11.1]
- CSNK2B (138098027): casein kinase II subunit beta [K03115]
- TRAF6 (138092692): TNF receptor-associated factor 6 [K03175; EC 2.3.2.27]
- PPP3CC (138080941): serine/threonine-protein phosphatase 2B catalytic subunit [K04348; EC 3.1.3.16]
- PPP3CA (138082209): serine/threonine-protein phosphatase 2B catalytic subunit [K04348; EC 3.1.3.16]
- PPP3CB (138087400): serine/threonine-protein phosphatase 2B catalytic subunit [K04348; EC 3.1.3.16]
- RASGRP1 (138073148): RAS guanyl-releasing protein 1 [K04350]
- EGFR (138087135): epidermal growth factor receptor [K04361; EC 2.7.10.1]
- RAF1 (138087579): RAF proto-oncogene serine/threonine-protein kinase [K04366; EC 2.7.11.1]
- MAP2K1 (138071502): mitogen-activated protein kinase kinase 1 [K04368; EC 2.7.12.2]
- MAP2K2 (138085478): mitogen-activated protein kinase kinase 2 [K04369; EC 2.7.12.2]
- MAPK3 (138075362): mitogen-activated protein kinase 1/3 [K04371; EC 2.7.11.24]
- MAPK1 (138093481): mitogen-activated protein kinase 1/3 [K04371; EC 2.7.11.24]
- FOS (138072770): proto-oncogene protein c-fos [K04379]
- MAP3K3 (138082955): mitogen-activated protein kinase kinase kinase 3 [K04421; EC 2.7.11.25]
- MAP2K3 (138083023): mitogen-activated protein kinase kinase 3 [K04432; EC 2.7.12.2]
- MAP2K6 (138083118): mitogen-activated protein kinase kinase 6 [K04433; EC 2.7.12.2]
- MAPK14 (138069551): p38 MAP kinase [K04441; EC 2.7.11.24]
- MAPK13 (138069798): p38 MAP kinase [K04441; EC 2.7.11.24]
- MAPK11 (138077601): p38 MAP kinase [K04441; EC 2.7.11.24]
- MAPK12 (138078430): p38 MAP kinase [K04441; EC 2.7.11.24]
- NFATC1 (138097415): nuclear factor of activated T-cells, cytoplasmic 1 [K04446]
- JAK2 (138080867): Janus kinase 2 [K04447; EC 2.7.10.2]
- JUN (138072648): transcription factor AP-1 [K04448]
- AKT3 (138090166): RAC serine/threonine-protein kinase [K04456; EC 2.7.11.1]
- AKT1 (138095368): RAC serine/threonine-protein kinase [K04456; EC 2.7.11.1]
- AKT2 (138095815): RAC serine/threonine-protein kinase [K04456; EC 2.7.11.1]
- CHUK (138070119): inhibitor of nuclear factor kappa-B kinase subunit alpha [K04467; EC 2.7.11.10]
- IFNG (138078463): interferon gamma [K04687]
- RPS6KB1 (138083010): ribosomal protein S6 kinase beta [K04688; EC 2.7.11.1]
- RPS6KB2 (138083148): ribosomal protein S6 kinase beta [K04688; EC 2.7.11.1]
- STAT3 (138082881): signal transducer and activator of transcription 3 [K04692]
- MYD88 (138087087): myeloid differentiation primary response protein MyD88 [K04729]
- NFKBIA (138095131): NF-kappa-B inhibitor alpha [K04734]
- RELA (138083029): transcription factor p65 [K04735]
- ALK (138074560): anaplastic lymphoma kinase [K05119; EC 2.7.10.1]
- IFNGR1 (138089707): interferon gamma receptor 1 [K05132]
- IFNGR2 (138075675): interferon gamma receptor 2 [K05133]
- TIRAP (138083386): toll-interleukin 1 receptor (TIR) domain-containing adaptor protein [K05403]
- TICAM2 (138072784): TRIF-related adaptor molecule [K05409]
- PTPN6 (138077864): tyrosine-protein phosphatase non-receptor type 6 [K05697; EC 3.1.3.48]
- TICAM1 (138085951): toll-like receptor adapter molecule 1 [K05842]
- LCK (138077048): lymphocyte cell-specific protein tyrosine kinase [K05856; EC 2.7.10.2]
- PPP3R1 (138078742): serine/threonine-protein phosphatase 2B regulatory subunit [K06268]
- PPP3R2 (138081554): serine/threonine-protein phosphatase 2B regulatory subunit [K06268]
- CD3D (138093162): T-cell surface glycoprotein CD3 delta chain [K06450]
- CD3E (138093145): T-cell surface glycoprotein CD3 epsilon chain [K06451]
- CD3G (138093059): T-cell surface glycoprotein CD3 gamma chain [K06452]
- CD247 (138073853): CD3Z antigen, zeta polypeptide [K06453]
- CD4 (138078931): T-cell surface glycoprotein CD4 [K06454]
- CD28 (138076670): CD28 antigen [K06470]
- PDCD1 (138074225): programmed cell death protein 1 [K06744]
- CD274 (138081380): programmed cell death 1 ligand 1 [K06745]
- MTOR (138090571): serine/threonine-protein kinase mTOR [K07203; EC 2.7.11.1]
- IKBKB (138077783): inhibitor of nuclear factor kappa-B kinase subunit beta [K07209; EC 2.7.11.10]
- IKBKG (138071406): inhibitor of nuclear factor kappa-B kinase subunit gamma [K07210]
- 138090257: tyrosine-protein phosphatase non-receptor type 11 [K07293; EC 3.1.3.48]
- PTPN11 (138093939): tyrosine-protein phosphatase non-receptor type 11 [K07293; EC 3.1.3.48]
- ZAP70 (138077523): tyrosine-protein kinase ZAP-70 [K07360; EC 2.7.10.2]
- LAT (138077082): linker for activation of T cells family member 1 [K07362]
- KRAS (138079170): GTPase KRas [K07827]
- NRAS (138070578): GTPase NRas [K07828]
- HIF1A (138074269): hypoxia-inducible factor 1 alpha [K08268]
- BATF (138074397): ATF-like basic leucine zipper transcriptional factor [K09034]
- BATF2 (138084640): ATF-like basic leucine zipper transcriptional factor [K09034]
- BATF3 (138090858): ATF-like basic leucine zipper transcriptional factor [K09034]
- TLR2 (138093606): toll-like receptor 2 [K10159]
- TLR4 (138080988): toll-like receptor 4 [K10160]
- TLR9 (138087517): toll-like receptor 9 [K10161]
- JAK1 (138072824): Janus kinase 1 [K11217; EC 2.7.10.2]
- STAT1 (138075586): signal transducer and activator of transcription 1 [K11220]
- NFATC2 (138091209): nuclear factor of activated T-cells, cytoplasmic 2 [K17332]
- NFATC3 (138096022): nuclear factor of activated T-cells, cytoplasmic 3 [K17333]
- PRKCQ (138091324): novel protein kinase C theta type [K18052; EC 2.7.11.13]

This pathway is PD-L1 expression and PD-1 checkpoint pathway in cancer - Capricornis sumatraensis (Sumatran serow).
KEGG pathway csum05235
Class: Human Diseases > Cancer: overview
